Organism: Stachybotrys elegans. Proteins placed by automatic annotation (unreviewed entries).

Other members. Genes: B0I35DRAFT_416498 (A0A8K0T3B2)

Pathway: pyridoxal 5'-phosphate salvage (cofactor metabolism) in Stachybotrys elegans.
